FMN biosynthesis in Actinoplanes derwentensis

Class: Cofactor biosynthesis. Proteins placed by automatic annotation (unreviewed entries).

Sub-pathway: FMN from riboflavin (ATP route)
Step 1 of 1: riboflavin kinase (EC 2.7.1.26); FAD synthase (EC 2.7.7.2). Genes: SAMN04489716_8128 (A0A1H2D4Z8)
  riboflavin + ATP = FMN + ADP + H(+) [RHEA:14357]
  FMN + ATP + H(+) = FAD + diphosphate [RHEA:17237]
